AGORA2 Acinetobacter calcoaceticus RUH2202: genome-scale metabolic model of Acinetobacter calcoaceticus RUH2202 (version 2.01)
AGORA2 reconstructs the metabolism of human-associated microbes: drafts from KBase/ModelSEED refined with the DEMETER pipeline (Heinken et al. 2023, PMID 36658342).

The model has 1950 reactions, 1896 metabolites and 1270 genes. Metabolites by compartment: cytosol 1616, extracellular space 140, periplasm 140.

Subsystems (reactions, genes):
- Transport, periplasmatic: 306, 0
- Glycerophospholipid metabolism: 195, 76
- Exchange/demand reaction: 155, 109
- Fatty acid synthesis: 136, 47
- Nucleotide interconversion: 66, 53
- Xenobiotics metabolism: 51, 60
- Arginine and proline metabolism: 39, 68
- Valine, leucine, and isoleucine metabolism: 39, 75
- Cell wall biosynthesis: 39, 36
- Folate metabolism: 30, 31
- Lipopolysaccharide biosynthesis: 30, 21
- Glycolysis/gluconeogenesis: 29, 59
- Methionine and cysteine metabolism: 26, 42
- Glycine, serine, alanine, and threonine metabolism: 24, 45
- Flavonoid, isoflavonoid, and polyphenol metabolism: 24, 33
- Phenylalanine metabolism: 24, 40
- NAD metabolism: 23, 30
- Reactions with no subsystem: 23, 14
- Ubiquinone and other terpenoid-quinone biosynthesis: 22, 12
- Citric acid cycle: 22, 28
- Fatty acid oxidation: 21, 36
- Pentose phosphate pathway: 20, 21
- Pyruvate metabolism: 19, 50
- Histidine metabolism: 19, 37
- Biotin metabolism: 18, 10
- Peptide metabolism: 18, 5
- Lysine metabolism: 17, 29
- Terpenoid backbone biosynthesis: 17, 14
- Purine catabolism: 16, 26
- Aminosugar metabolism: 16, 18
- Benzoate degradation: 15, 29
- Vitamin B6 metabolism: 15, 14
- Tryptophan metabolism: 15, 38
- Miscellaneous: 15, 40
- Propanoate metabolism: 14, 28
- Tyrosine metabolism: 14, 43
- Butanoate metabolism: 14, 32
- Thiamine metabolism: 14, 17
- Pyrimidine catabolism: 13, 13
- Glutamate metabolism: 13, 17
- Vitamin B12 metabolism: 13, 8
- Sulfur metabolism: 13, 24
- Vitamin B2 metabolism: 13, 21
- CoA synthesis: 12, 11
- Glutathione metabolism: 12, 19
- Fructose and mannose metabolism: 12, 22
- Purine synthesis: 12, 13
- Alanine and aspartate metabolism: 12, 26
- Glyoxylate and dicarboxylate metabolism: 12, 32
- Beta-alanine metabolism: 11, 26
- Pentose and glucuronate interconversions: 10, 14
- Urea cycle: 10, 15
- Pyrimidine synthesis: 9, 18
- Heme synthesis: 9, 8
- Inositol phosphate metabolism: 8, 13
- Nitrogen metabolism: 7, 6
- Vitamin A metabolism: 7, 18
- Aminobenzoate degradation: 6, 10
- Drug metabolism: 6, 3
- Others: 6, 12
- Fluorobenzoate degradation: 5, 4
- Nucleotide sugar metabolism: 5, 5
- N-glycan degradation: 5, 5
- Cholesterol metabolism: 5, 6
- Methane metabolism: 5, 4
- Naphthalene degradation: 5, 5
- Unassigned: 5, 6
- Toluene degradation: 4, 12
- Steroid metabolism: 4, 13
- Atrazine degradation: 4, 6
- Phenylpropanoid biosynthesis: 4, 2
- Galactose metabolism: 4, 9
- O-glycan degradation: 4, 1
- Tetrahydrobiopterin metabolism: 3, 3
- Nucleotide salvage pathway: 3, 3
- Sphingolipid metabolism: 3, 1
- Fatty acid biosynthesis: 3, 10
- Porphyrin and chlorophyll metabolism: 3, 2
- Starch and sucrose metabolism: 3, 5
- ROS detoxification: 3, 8
- Biosynthesis of 12-, 14- and 16-membered macrolides: 2, 1
- Polycyclic aromatic hydrocarbon degradation: 2, 2
- Zeatin biosynthesis: 2, 2
- Carbon fixation pathways in prokaryotes: 2, 18
- Bile acid metabolism: 2, 11
- Squalene and cholesterol synthesis: 2, 3
- Diterpenoid biosynthesis: 2, 3
- tRNA Charging: 2, 3
- Geraniol degradation: 2, 12
- Histone phosphorylation: 2, 6
- Limonene and pinene degradation: 2, 2
- Bile acid synthesis: 2, 15
- Selenoamino acid metabolism: 2, 7
- Xylene degradation: 1, 1
- Plant polysaccharide degradation: 1, 1
- Vitamin C metabolism: 1, 1
- C5-branched dibasic acid metabolism: 1, 2
- Diphthamide synthesis: 1, 1
- Nicotine degradation: 1, 1
- Arachidonic acid metabolism: 1, 4
- Biosynthesis of siderophore group nonribosomal peptides: 1, 6
- Transport, extracellular: 1, 1
- Ascorbate and aldarate metabolism: 1, 1
- Alkaloid synthesis: 1, 1
- Primary amine metabolism: 1, 1
- D-Arginine and D-ornithine metabolism: 1, 2
- Cyanoamino acid metabolism: 1, 4
- CoA catabolism: 1, 2
- Oxidative phosphorylation: 1, 1
- Isoquinoline alkaloid biosynthesis: 1, 5
- Taurine and hypotaurine metabolism: 1, 2